Pathway: Caprolactam degradation - Phyllobacterium zundukense
KEGG pathway pht00930
Organism: Phyllobacterium zundukense (Prokaryotes > Bacteria > Alphaproteobacteria > Phyllobacterium)
The steps and any description are KEGG's general ones. This genome's genes are matched to them by orthology.
Class: Metabolism > Xenobiotics biodegradation and metabolism

Reactions:
* 5-Carboxy-2-pentenoyl-CoA => (3S)-3-Hydroxyadipyl-CoA. 5-Carboxy-2-pentenoyl-CoA + H2O <=> (3S)-3-Hydroxyadipyl-CoA (R06942, EC 4.2.1.17). Catalysed by enoyl-CoA hydratase: BLM14_15510; 3-hydroxyacyl-CoA dehydrogenase / enoyl-CoA hydratase / 3-hydroxybutyryl-CoA epimerase: BLM14_15070.
* (3S)-3-Hydroxyadipyl-CoA => 3-Oxoadipyl-CoA. (3S)-3-Hydroxyadipyl-CoA + NAD+ <=> 3-Oxoadipyl-CoA + NADH + H+ (R06941, EC 1.1.1.35). Catalysed by 3-hydroxyacyl-CoA dehydrogenase / enoyl-CoA hydratase / 3-hydroxybutyryl-CoA epimerase: BLM14_15070.
* Cyclohexyl isocyanide => N-Cyclohexylformamide. N-Cyclohexylformamide <=> Cyclohexyl isocyanide + H2O (R05771, EC 4.2.1.103). Catalysed by cyclohexyl-isocyanide hydratase: BLM14_21445.
